EMBL GEMs Thiohalomonas denitrificans HLD2: Anaplerotic Reactions
Organism: Thiohalomonas denitrificans HLD2
4 reactions and 4 genes.
The model file names no subsystems; reactions are grouped by the subsystem or pathway that their identifiers have in BiGG, VMH, KEGG or MetaCyc, so a group may be only a fragment of its pathway.

1. Malic enzyme (NAD), EC 1.1.1.39
   L-Malate + NAD+ -> CO2 + NADH + Pyruvate  (cytosol)
   Genes: WP_092998635.1

2. Inorganic diphosphatase, EC 3.6.1.1
   H2O + Diphosphate -> H+ + 2 Phosphate  (cytosol)
   Genes: WP_092994100.1 or WP_092994756.1

3. Inorganic triphosphatase, EC 3.6.1.25
   H2O + Inorganic triphosphate -> H+ + Phosphate + Diphosphate  (cytosol)
   Genes: WP_092994100.1

4. Phosphoenolpyruvate carboxylase, EC 4.1.1.31
   CO2 + H2O + Phosphoenolpyruvate -> H+ + Oxaloacetate + Phosphate  (cytosol)
   Genes: WP_092993614.1

Genes: WP_092998635.1, WP_092994100.1, WP_092994756.1, WP_092993614.1